Pentose phosphate pathway in Paenibacillus fonticola DSM 21315
Subsystem of EMBL GEMs Paenibacillus fonticola DSM 21315, a genome-scale metabolic model of Paenibacillus fonticola DSM 21315. It holds 11 reactions and 16 genes.
The model file names no subsystems; reactions are grouped by the subsystem or pathway that their identifiers have in BiGG, VMH, KEGG or MetaCyc, so a group may be only a fragment of its pathway.

1. 2-dehydro-3-deoxy-phosphogluconate aldolase, EC 4.1.2.55
   2-Dehydro-3-deoxy-D-gluconate 6-phosphate → Glyceraldehyde 3-phosphate + Pyruvate  (cytosol)
   Genes: WP_019636805.1 or WP_019637510.1 or WP_019637976.1

2. Transketolase, EC 2.2.1.1
   Alpha-D-Ribose 5-phosphate + D-Xylulose 5-phosphate ⇌ Glyceraldehyde 3-phosphate + Sedoheptulose 7-phosphate  (cytosol)
   Genes: WP_019638471.1 or WP_019639654.1 or (WP_019636764.1 and WP_019636765.1)

3. Transketolase, EC 2.2.1.1
   D-Erythrose 4-phosphate + D-Xylulose 5-phosphate ⇌ D-Fructose 6-phosphate + Glyceraldehyde 3-phosphate  (cytosol)
   Genes: WP_019638471.1 or WP_019639654.1 or (WP_019636764.1 and WP_019636765.1)

4. Phosphofructokinase (s7p), EC 2.7.1.11
   ATP + Sedoheptulose 7-phosphate → ADP + H+ + Sedoheptulose 1,7-bisphosphate  (cytosol)
   Genes: WP_019638810.1

5. Sedoheptulose 1,7-bisphosphate D-glyceraldehyde-3-phosphate-lyase, EC 4.1.2.13
   Sedoheptulose 1,7-bisphosphate ⇌ Dihydroxyacetone phosphate + D-Erythrose 4-phosphate  (cytosol)

6. Glucose 6-phosphate dehydrogenase, EC 1.1.1.49
   D-Glucose 6-phosphate + NADP+ ⇌ 6-phospho-D-glucono-1,5-lactone + H+ + NADPH  (cytosol)
   Genes: WP_019635846.1

7. 6-phosphogluconolactonase, EC 3.1.1.31
   6-phospho-D-glucono-1,5-lactone + H2O → 6-Phospho-D-gluconate + H+  (cytosol)
   Genes: WP_019635371.1 or WP_019638149.1

8. Phosphogluconate dehydrogenase, EC 1.1.1.44
   6-Phospho-D-gluconate + NADP+ → CO2 + NADPH + D-Ribulose 5-phosphate  (cytosol)
   Genes: WP_019636096.1 or WP_019639391.1

9. Ribulose 5-phosphate 3-epimerase, EC 5.1.3.1
   D-Ribulose 5-phosphate ⇌ D-Xylulose 5-phosphate  (cytosol)
   Genes: WP_019639079.1

10. Ribose-5-phosphate isomerase, EC 5.3.1.6
   Alpha-D-Ribose 5-phosphate ⇌ D-Ribulose 5-phosphate  (cytosol)
   Genes: WP_019638143.1

11. Glucose 6 phosphate isomerase, EC 5.3.1.9
   D-Glucose 6-phosphate ⇌ Beta D glucose 6 phosphate  (cytosol)
   Genes: WP_019638469.1

Genes: WP_019636805.1, WP_019637510.1, WP_019637976.1, WP_019635846.1, WP_019638469.1, WP_019636096.1, WP_019639391.1, WP_019638810.1, WP_019635371.1, WP_019638149.1, WP_019639079.1, WP_019638143.1, WP_019638471.1, WP_019639654.1, WP_019636764.1, WP_019636765.1